# Methane metabolism - Tropheryma whipplei Twist
KEGG pathway twh00680
Organism: Tropheryma whipplei Twist (Prokaryotes > Bacteria > Actinomycetota > Tropheryma)
Projected from a reference pathway through KEGG orthologs, so not all of it need apply to this organism.
Class: Metabolism > Energy metabolism

Methane is metabolized principally by methanotrophs and methanogens in the global carbon cycle. Methanotrophs consume methane as the only source of carbon, while methanogens produce methane as a metabolic byproduct. Methylotrophs, which are microorganisms that can obtain energy for growth by oxidizing one-carbon compounds, such as methanol and methane, are situated between methanotrophs and methanogens. Methanogens can obtain energy for growth by converting a limited number of substrates to methane under anaerobic conditions. Three types of methanogenic pathways are known: CO2 to methane, methanol to methane, and acetate to methane. Methanogens use 2-mercaptoethanesulfonate (CoM; coenzyme M) as the terminal methyl carrier in methanogenesis and have four enzymes for CoM biosynthesis. Coenzyme B-Coenzyme M heterodisulfide reductase (Hdr), requiring for the final reaction steps of methanogenic pathway, is divided into two types: cytoplasmic HdrABC in most methanogens and membrane-bound HdrED in Methanosarcina species. In methanotrophs and methyltrophs methane is oxidized to form formaldehyde, which is at the diverging point for further oxidation to CO2 for energy source and assimilation for biosynthesis. There are three pathways that convert formaldehyde to C2 or C3 compounds: serine pathway, ribulose monophosphate pathway, and xylulose monophosphate pathway. The first two pathways are found in prokaryotes and the third is found in yeast. As a special case of methylotrophs, various amines can be used as carbon sources in trimethylamine metabolism.

## Reactions
  Glycine => L-Serine. 5,10-Methylenetetrahydrofolate + Glycine + H2O <=> Tetrahydrofolate + L-Serine (R00945, EC 2.1.2.1). Catalysed by glycine hydroxymethyltransferase: glyA (TWT_635).
  2-Phospho-D-glycerate <=> Phosphoenolpyruvate. 2-Phospho-D-glycerate <=> Phosphoenolpyruvate + H2O (R00658, EC 4.2.1.11). Catalysed by enolase 1/2/3: eno (TWT_783).
  L-Serine => 5,10-Methylenetetrahydromethanopterin. L-Serine + 5,6,7,8-Tetrahydromethanopterin <=> 5,10-Methylenetetrahydromethanopterin + Glycine + H2O (R09099, EC 2.1.2.1). Catalysed by glycine hydroxymethyltransferase: glyA.
  2-Phospho-D-glycerate <=> 3-Phospho-D-glycerate (R01518, EC 5.4.2.11). Catalysed by 2,3-bisphosphoglycerate-dependent phosphoglycerate mutase: gpm (TWT_655).
